A KEGG organism pathway
Organism: Proteus appendicitidis (Prokaryotes > Bacteria > Enterobacteria > Proteus)
The steps and any description are KEGG's general ones. This genome's genes are matched to them by orthology.
Only part of this genome's gene assignments is listed here.

## Reaction sequence 1
Step 1: D-Glyceraldehyde 3-phosphate + Pyruvate <=> 1-Deoxy-D-xylulose 5-phosphate. Pyruvate + D-Glyceraldehyde 3-phosphate <=> 1-Deoxy-D-xylulose 5-phosphate + CO2 (R05636, EC 2.2.1.7). Catalysed by 1-deoxy-D-xylulose-5-phosphate synthase: dxs (QQS39_03635).
Step 2: 1-Deoxy-D-xylulose 5-phosphate => 2-C-Methyl-D-erythritol 4-phosphate. 2-C-Methyl-D-erythritol 4-phosphate + NADP+ <=> 1-Deoxy-D-xylulose 5-phosphate + NADPH + H+ (R05688, EC 1.1.1.267). Catalysed by 1-deoxy-D-xylulose-5-phosphate reductoisomerase: ispC (QQS39_15090).
Step 3: 2-C-Methyl-D-erythritol 4-phosphate => 4-(Cytidine 5'-diphospho)-2-C-methyl-D-erythritol. 2-C-Methyl-D-erythritol 4-phosphate + CTP <=> 4-(Cytidine 5'-diphospho)-2-C-methyl-D-erythritol + Diphosphate (R05633, EC 2.7.7.60). Catalysed by 2-C-methyl-D-erythritol 4-phosphate cytidylyltransferase: ispD (QQS39_14870).
Step 4: 4-(Cytidine 5'-diphospho)-2-C-methyl-D-erythritol => 2-Phospho-4-(cytidine 5'-diphospho)-2-C-methyl-D-erythritol. 4-(Cytidine 5'-diphospho)-2-C-methyl-D-erythritol + ATP <=> 2-Phospho-4-(cytidine 5'-diphospho)-2-C-methyl-D-erythritol + ADP (R05634, EC 2.7.1.148). Catalysed by 4-diphosphocytidyl-2-C-methyl-D-erythritol kinase: ispE (QQS39_10250).
Step 5: 2-Phospho-4-(cytidine 5'-diphospho)-2-C-methyl-D-erythritol => 2-C-Methyl-D-erythritol 2,4-cyclodiphosphate. 2-Phospho-4-(cytidine 5'-diphospho)-2-C-methyl-D-erythritol <=> 2-C-Methyl-D-erythritol 2,4-cyclodiphosphate + CMP (R05637, EC 4.6.1.12). Catalysed by 2-C-methyl-D-erythritol 2,4-cyclodiphosphate synthase: ispF (QQS39_14865).
Step 6: 2-C-Methyl-D-erythritol 2,4-cyclodiphosphate => 1-Hydroxy-2-methyl-2-butenyl 4-diphosphate. 2-C-Methyl-D-erythritol 2,4-cyclodiphosphate + 2 Reduced ferredoxin <=> 1-Hydroxy-2-methyl-2-butenyl 4-diphosphate + H2O + 2 Oxidized ferredoxin (R08689, EC 1.17.7.1). Catalysed by (E)-4-hydroxy-3-methylbut-2-enyl-diphosphate synthase: ispG (QQS39_12975). Alternatively: 1-Hydroxy-2-methyl-2-butenyl 4-diphosphate + H2O + Oxidized flavodoxin <=> 2-C-Methyl-D-erythritol 2,4-cyclodiphosphate + Reduced flavodoxin (R10859, EC 1.17.7.3). Catalysed by (E)-4-hydroxy-3-methylbut-2-enyl-diphosphate synthase: ispG.
Step 7: 1-Hydroxy-2-methyl-2-butenyl 4-diphosphate => Isopentenyl diphosphate. 1-Hydroxy-2-methyl-2-butenyl 4-diphosphate + 2 Reduced ferredoxin + 2 H+ <=> Isopentenyl diphosphate + 2 Oxidized ferredoxin + H2O (R05884, EC 1.17.7.4). Catalysed by 4-hydroxy-3-methylbut-2-en-1-yl diphosphate reductase: ispH (QQS39_03255).
Step 8: Isopentenyl diphosphate <=> Dimethylallyl diphosphate (R01123, EC 5.3.3.2). Catalysed by isopentenyl-diphosphate Delta-isomerase: idi (QQS39_16970).

## Reaction sequence 2 (genes listed for only part of it)
Step 1: Dimethylallyl diphosphate + Isopentenyl diphosphate => Geranyl diphosphate. Dimethylallyl diphosphate + Isopentenyl diphosphate <=> Diphosphate + Geranyl diphosphate (R01658, EC 2.5.1.1). Catalysed by farnesyl diphosphate synthase: ispA (QQS39_03640).
Step 2: Geranyl diphosphate + Isopentenyl diphosphate => trans,trans-Farnesyl diphosphate. Geranyl diphosphate + Isopentenyl diphosphate <=> Diphosphate + trans,trans-Farnesyl diphosphate (R02003, EC 2.5.1.10). Catalysed by farnesyl diphosphate synthase: ispA.
Step 3: trans,trans-Farnesyl diphosphate + Isopentenyl diphosphate => Geranylgeranyl diphosphate. Reaction R02061.

## Further reactions
1-Hydroxy-2-methyl-2-butenyl 4-diphosphate => Dimethylallyl diphosphate. Dimethylallyl diphosphate + 2 Oxidized ferredoxin + H2O <=> 1-Hydroxy-2-methyl-2-butenyl 4-diphosphate + 2 Reduced ferredoxin + 2 H+ (R08210, EC 1.17.7.4). Catalysed by 4-hydroxy-3-methylbut-2-en-1-yl diphosphate reductase: ispH.
trans,trans-Farnesyl diphosphate => di-trans,poly-cis-Undecaprenyl diphosphate. trans,trans-Farnesyl diphosphate + 8 Isopentenyl diphosphate <=> di-trans,poly-cis-Undecaprenyl diphosphate + 8 Diphosphate (R06447, EC 2.5.1.31). Catalysed by undecaprenyl diphosphate synthase: uppS (QQS39_15085).
trans,trans-Farnesyl diphosphate => all-trans-Octaprenyl diphosphate. trans,trans-Farnesyl diphosphate + 5 Isopentenyl diphosphate <=> all-trans-Octaprenyl diphosphate + 5 Diphosphate (R09248, EC 2.5.1.90). Catalysed by octaprenyl-diphosphate synthase: ispB (QQS39_01610).

The pathway described above: Terpenoid backbone biosynthesis - Proteus appendicitidis
KEGG pathway papp00900
Class: Metabolism > Metabolism of terpenoids and polyketides

## Modules complete in this genome
C10-C20 isoprenoid biosynthesis, bacteria (M00364)
C5 isoprenoid biosynthesis, non-mevalonate pathway (M00096)
